Fructose and mannose metabolism - Weissella viridescens
KEGG pathway wvr00051
Organism: Weissella viridescens (Prokaryotes > Bacteria > Bacilli > Weissella)
The steps and any description are KEGG's general ones. This genome's genes are matched to them by orthology.
Class: Metabolism > Carbohydrate metabolism

Reactions
- D-Fructose 6-phosphate <=> D-Mannose 6-phosphate. D-Mannose 6-phosphate <=> D-Fructose 6-phosphate (R00772, EC 5.3.1.8). Catalysed by mannose-6-phosphate isomerase: manA (IE337_00620).
- D-Fructose => D-Fructose 6-phosphate. ATP + D-Fructose <=> ADP + D-Fructose 6-phosphate (R00760, EC 2.7.1.4). Catalysed by fructokinase: IE337_03715.
- D-Fructose 1,6-bisphosphate <=> D-Glyceraldehyde 3-phosphate. D-Fructose 1,6-bisphosphate <=> Glycerone phosphate + D-Glyceraldehyde 3-phosphate (R01068, EC 4.1.2.13). Catalysed by fructose-bisphosphate aldolase, class II: fba (IE337_04465).
- D-Glyceraldehyde 3-phosphate <=> Glycerone phosphate (R01015, EC 5.3.1.1). Catalysed by triosephosphate isomerase (TIM): IE337_06420.
- D-Fructose 1-phosphate <=> Glycerone phosphate + D-Glyceraldehyde (R02568, EC 4.1.2.13). Catalysed by fructose-bisphosphate aldolase, class II: fba.
- D-Mannose => D-Mannose 6-phosphate. Protein N(pi)-phospho-L-histidine + D-Mannose <=> Protein histidine + D-Mannose 6-phosphate (R02630, EC 2.7.1.191). Catalysed by mannose PTS system EIIAB component: manX (IE337_06205); mannose PTS system EIIC component: IE337_06200; mannose PTS system EIID component: IE337_06195.
